# Exopolysaccharide biosynthesis - Hymenobacter taeanensis
KEGG pathway hts00543
Organism: Hymenobacter taeanensis (Prokaryotes > Bacteria > Bacteroidota > Hymenobacter)
Derived from the reference map by orthology, which does not show that the pathway is active here.
Class: Metabolism > Glycan biosynthesis and metabolism

## Genes
- HMJ29_09010: undecaprenyl/decaprenyl-phosphate alpha-N-acetylglucosaminyl 1-phosphate transferase [K02851; EC 2.7.8.33, 2.7.8.35]
- HMJ29_08375: MBOAT family protein [K19294]
- HMJ29_11500: serine acetyltransferase [K00640; EC 2.3.1.30]
